Organism: Halosimplex carlsbadense 2-9-1. Proteins placed by automatic annotation (unreviewed entries).

Sub-pathway: L-histidine from 5-phospho-alpha-D-ribose 1-diphosphate
Step 1 of 9: ATP phosphoribosyltransferase (EC 2.4.2.17). Genes: hisG (C475_03359, M0D3E8)
  1-(5-phospho-beta-D-ribosyl)-ATP + diphosphate = 5-phospho-alpha-D-ribose 1-diphosphate + ATP [RHEA:18473]
Step 2 of 9: phosphoribosyl-ATP diphosphatase (EC 3.6.1.31). Genes: hisE (C475_07896, M0CUB4)
  1-(5-phospho-beta-D-ribosyl)-ATP + H2O = 1-(5-phospho-beta-D-ribosyl)-5'-AMP + diphosphate + H(+) [RHEA:22828]
Step 3 of 9: phosphoribosyl-AMP cyclohydrolase (EC 3.5.4.19). Genes: hisI (C475_04241, M0CZY9)
  1-(5-phospho-beta-D-ribosyl)-5'-AMP + H2O = 1-(5-phospho-beta-D-ribosyl)-5-[(5-phospho-beta-D-ribosylamino)methylideneamino]imidazole-4-carboxamide [RHEA:20049]
Step 4 of 9: 1-(5-phosphoribosyl)-5-[(5-phosphoribosylamino)methylideneamino]imidazole-4-carboxamide isomerase (EC 5.3.1.16). Genes: hisA (C475_04201, M0D1R6)
  1-(5-phospho-beta-D-ribosyl)-5-[(5-phospho-beta-D-ribosylamino)methylideneamino]imidazole-4-carboxamide = 5-[(5-phospho-1-deoxy-D-ribulos-1-ylimino)methylamino]-1-(5-phospho-beta-D-ribosyl)imidazole-4-carboxamide [RHEA:15469]
Step 5 of 9: imidazole glycerol-phosphate synthase (EC 4.3.2.10). Genes: hisF (C475_16119, M0CIY2)
  5-[(5-phospho-1-deoxy-D-ribulos-1-ylimino)methylamino]-1-(5-phospho-beta-D-ribosyl)imidazole-4-carboxamide + L-glutamine = D-erythro-1-(imidazol-4-yl)glycerol 3-phosphate + 5-amino-1-(5-phospho-beta-D-ribosyl)imidazole-4-carboxamide + L-glutamate + H(+) [RHEA:24793]
Step 5 of 9: imidazole glycerol-phosphate synthase (EC 4.3.2.10); glutaminase (EC 3.5.1.2). Genes: hisH (C475_02839, M0D2Q9)
  5-[(5-phospho-1-deoxy-D-ribulos-1-ylimino)methylamino]-1-(5-phospho-beta-D-ribosyl)imidazole-4-carboxamide + L-glutamine = D-erythro-1-(imidazol-4-yl)glycerol 3-phosphate + 5-amino-1-(5-phospho-beta-D-ribosyl)imidazole-4-carboxamide + L-glutamate + H(+) [RHEA:24793]
  L-glutamine + H2O = L-glutamate + NH4(+) [RHEA:15889]
Step 6 of 9: imidazoleglycerol-phosphate dehydratase (EC 4.2.1.19). Genes: hisB (C475_04176, M0D1Q9)
  D-erythro-1-(imidazol-4-yl)glycerol 3-phosphate = 3-(imidazol-4-yl)-2-oxopropyl phosphate + H2O [RHEA:11040]
Step 7 of 9: histidinol-phosphate transaminase (EC 2.6.1.9). Genes: hisC (C475_15513, M0CMR0)
  L-histidinol phosphate + 2-oxoglutarate = 3-(imidazol-4-yl)-2-oxopropyl phosphate + L-glutamate [RHEA:23744]
Step 8 of 9: histidinol-phosphatase (EC 3.1.3.15). Genes: C475_03034 (M0D391)
  L-histidinol phosphate + H2O = L-histidinol + phosphate [RHEA:14465]
Step 9 of 9: histidinol dehydrogenase (EC 1.1.1.23). Genes: hisD (C475_14303, M0CM52)
  L-histidinol + 2 NAD(+) + H2O = L-histidine + 2 NADH + 3 H(+) [RHEA:20641]

Pathway: L-histidine biosynthesis (amino-acid biosynthesis) in Halosimplex carlsbadense 2-9-1.
